A KEGG organism pathway
Organism: Staphylococcus hsinchuensis (Prokaryotes > Bacteria > Bacilli > Staphylococcus)
Projected from a reference pathway through KEGG orthologs, so not all of it need apply to this organism.
Only part of this genome's gene assignments is listed here.

Reaction sequence 1:
1) Choline => Betaine aldehyde. Choline + Acceptor <=> Betaine aldehyde + Reduced acceptor (R01025, EC 1.1.99.1). Catalysed by choline dehydrogenase: betA (QQM35_02245).
2) Betaine aldehyde => Betaine. Betaine aldehyde + NAD+ + H2O <=> Betaine + NADH + 2 H+ (R02565, EC 1.2.1.8). Catalysed by betaine-aldehyde dehydrogenase: betB (QQM35_02250). Alternatively: Betaine aldehyde + NADP+ + H2O <=> Betaine + NADPH + 2 H+ (R02566, EC 1.2.1.8). Catalysed by betaine-aldehyde dehydrogenase: betB.

Reaction sequence 2:
1) Glycine + Lipoylprotein <=> [Protein]-S8-aminomethyldihydrolipoyllysine + CO2 (R03425, EC 1.4.4.2). Catalysed by glycine cleavage system P protein (glycine dehydrogenase) subunit 1: gcvPA (QQM35_08810).
2) [Protein]-S8-aminomethyldihydrolipoyllysine + Tetrahydrofolate <=> Dihydrolipoylprotein + 5,10-Methylenetetrahydrofolate + Ammonia (R04125, EC 2.1.2.10). Catalysed by glycine cleavage system T protein (aminomethyltransferase): gcvT (QQM35_08815).
3) Dihydrolipoylprotein => Lipoylprotein. Dihydrolipoylprotein + NAD+ <=> Lipoylprotein + NADH + H+ (R03815, EC 1.8.1.4). Catalysed by dihydrolipoyl dehydrogenase: lpdA (QQM35_06850), lpdA (QQM35_08725).
4) From the substrate of step 2: Glycine + Tetrahydrofolate => Ammonia + 5,10-Methylenetetrahydrofolate. Glycine + Tetrahydrofolate + NAD+ <=> 5,10-Methylenetetrahydrofolate + Ammonia + CO2 + NADH + H+ (R01221, EC 1.4.1.27). Catalysed by glycine cleavage system P protein (glycine dehydrogenase) subunit 1: gcvPA; dihydrolipoyl dehydrogenase: lpdA; glycine cleavage system T protein (aminomethyltransferase): gcvT; glycine cleavage system H protein: gcvH (QQM35_05690).

Further reactions:
- L-Homoserine => O-Phospho-L-homoserine. ATP + L-Homoserine <=> ADP + O-Phospho-L-homoserine (R01771, EC 2.7.1.39). Catalysed by homoserine kinase: thrB (QQM35_07890).
- O-Phospho-L-homoserine => L-Threonine. O-Phospho-L-homoserine + H2O <=> L-Threonine + Orthophosphate (R01466, EC 4.2.3.1). Catalysed by threonine synthase: thrC (QQM35_07885).
- Glycine <=> L-Serine. 5,10-Methylenetetrahydrofolate + Glycine + H2O <=> Tetrahydrofolate + L-Serine (R00945, EC 2.1.2.1). Catalysed by glycine hydroxymethyltransferase: glyA (QQM35_00245).
- L-Serine => Pyruvate. L-Serine <=> Pyruvate + Ammonia (R00220, EC 4.3.1.17, 4.3.1.19). Catalysed by L-serine dehydratase: sdaAB (QQM35_07405), sdaAA (QQM35_07410); threonine dehydratase: ilvA (QQM35_10985).
- 3-Phospho-D-glycerate <=> 3-Phosphonooxypyruvate. 3-Phospho-D-glycerate + NAD+ <=> 3-Phosphonooxypyruvate + NADH + H+ (R01513, EC 1.1.1.95). Catalysed by D-3-phosphoglycerate dehydrogenase / 2-oxoglutarate reductase: serA (QQM35_09750).
- L-Threonine => 2-Oxobutanoate. L-Threonine <=> 2-Oxobutanoate + Ammonia (R00996, EC 4.3.1.19). Catalysed by threonine dehydratase: ilvA.
- L-Serine => L-Tryptophan. L-Serine + Indoleglycerol phosphate <=> L-Tryptophan + D-Glyceraldehyde 3-phosphate + H2O (R02722, EC 4.2.1.20). Catalysed by tryptophan synthase alpha chain: trpA (QQM35_08095).
- D-Glycerate => 2-Phospho-D-glycerate. D-Glycerate + ATP <=> 2-Phospho-D-glycerate + ADP (R08572, EC 2.7.1.165). Catalysed by glycerate 2-kinase: QQM35_02270.
- 2-Phospho-D-glycerate <=> 3-Phospho-D-glycerate (R01518, EC 5.4.2.11, 5.4.2.12). Catalysed by 2,3-bisphosphoglycerate-dependent phosphoglycerate mutase: QQM35_03635; 2,3-bisphosphoglycerate-independent phosphoglycerate mutase: gpmI (QQM35_05545).

The pathway described above: Glycine, serine and threonine metabolism - Staphylococcus hsinchuensis
KEGG pathway shsi00260
Class: Metabolism > Amino acid metabolism

Modules complete in this genome:
- Betaine biosynthesis, choline => betaine (M00555)
